Carbohydrate-active enzymes of one genome, by CAZy family (JGI protein ids).
Glycoside Hydrolases (GH) in 36 proteins; GlycosylTransferases (GT) in 62 proteins; Polysaccharide Lyases (PL) in 1 proteins; Carbohydrate Esterases (CE) in 16 proteins; Auxiliary Activitys (AA) in 10 proteins; Carbohydrate-Binding Modules (CBM) in 10 proteins

GH5 (2): 372819; 73586
GH13+GH133 (1): 391133
GH15 (3): 375722; 391372; 381964
GH16 (3): 390546; 409611; 387968
GH18 (11): 408349; 391064; 384522; 386146; 396741; 405897; 388471; 379417; 346481; 379423; 377997
GH18+CBM12 (1): 364398
GH20 (3): 353009; 359881; 377458
GH26 (1): 380600
GH31 (1): 168770
GH37 (1): 12799
GH46 (1): 384369
GH47 (1): 403388
GH63 (1): 54120
GH72+CBM43 (1): 351220
GH85 (1): 390398
GHnc (2): 421021; 372389
GT1 (3): 382153; 375904; 395121
GT2 (22): 386492; 395465; 382730; 331394; 407667; 401541; 408775; 441410; 379675; 67999; 351322; 390136; 331191; 406062; 410692; 414199; 350456; 426274; 350088; 339796; 347933; 404787
GT3 (1): 210926
GT4 (3): 112584; 357072; 344871
GT8 (2): 333900; 348424
GT10 (1): 376093
GT20 (2): 381339; 389748
GT21 (1): 395928
GT22 (3): 384508; 402684; 375794
GT24 (1): 416271
GT31 (6): 385940; 348959; 412802; 415744; 135660; 371985
GT32 (3): 406459; 346124; 378074
GT33 (1): 22297
GT35 (1): 402356
GT39 (2): 372212; 384114
GT41 (1): 407169
GT48 (1): 103212
GT50 (1): 369284
GT57 (2): 355726; 403162
GT58 (1): 363400
GT59 (1): 27038
GT66 (2): 411684; 340849
GT76 (1): 391203
PL3 (1): 381734
CE4 (8): 375155; 381528; 372467; 370718; 372464; 375158; 339422; 390775
CE14 (1): 239621
CEnc (3): 398982; 374915; 403168
AA2 (1): 407185
AA6 (5): 435435; 375995; 228022; 384879; 377706
AA11 (4): 352868; 347980; 355293; 405543
CBM18+CBM18+CBM18 (1): 378182
CBM18+CBM18+CBM18+CBM18+CBM18+CE4 (3): 115397; 223538; 373139
CBM18+CBM18+CBM18+CE4 (1): 239582
CBM21 (1): 288247
CBM48 (1): 362874
CBM48+GH13 (1): 373178

Name of this entry: Blastocladiella britannica v1.0 (Blabri1).